Isopentenyl diphosphate biosynthesis via DXP pathway in Metabacillus litoralis

Class: Isoprenoid biosynthesis. Proteins placed by automatic annotation (unreviewed entries).

Sub-pathway: isopentenyl diphosphate from 1-deoxy-D-xylulose 5-phosphate
Step 1 of 6: 1-deoxy-D-xylulose-5-phosphate reductoisomerase (EC 1.1.1.267). Genes: dxr (A6K24_09305, A0A179SPL4), dxr (FS935_05955, A0A5C6W5V4)
  2-C-methyl-D-erythritol 4-phosphate + NADP(+) = 1-deoxy-D-xylulose 5-phosphate + NADPH + H(+) [RHEA:13717]
Step 2 of 6: 2-C-methyl-D-erythritol 4-phosphate cytidylyltransferase (EC 2.7.7.60). Genes: ispD (A6K24_21350, A0A179T1P1), ispD (FS935_20355, A0A5C6VPA0)
  2-C-methyl-D-erythritol 4-phosphate + CTP + H(+) = 4-CDP-2-C-methyl-D-erythritol + diphosphate [RHEA:13429]
Step 3 of 6: 4-(cytidine 5'-diphospho)-2-C-methyl-D-erythritol kinase (EC 2.7.1.148). Genes: ipk (A6K24_23800, A0A179SY19), ispE (FS935_20810, A0A5C6VIT2)
  4-CDP-2-C-methyl-D-erythritol + ATP = 4-CDP-2-C-methyl-D-erythritol 2-phosphate + ADP + H(+) [RHEA:18437]
Step 4 of 6: 2-C-methyl-D-erythritol 2,4-cyclodiphosphate synthase (EC 4.6.1.12). Genes: ispF (A6K24_21345, A0A179T0H4), ispF (FS935_20360, A0A5C6VM21)
  4-CDP-2-C-methyl-D-erythritol 2-phosphate = 2-C-methyl-D-erythritol 2,4-cyclic diphosphate + CMP [RHEA:23864]
Step 5 of 6: (E)-4-hydroxy-3-methylbut-2-enyl-diphosphate synthase (flavodoxin) (EC 1.17.7.3). Genes: ispG (A6K24_05980, A0A179SUV3), ispG (FS935_12895, A0A5C6VZB5)
  (2E)-4-hydroxy-3-methylbut-2-enyl diphosphate + oxidized [flavodoxin] + H2O + 2 H(+) = 2-C-methyl-D-erythritol 2,4-cyclic diphosphate + reduced [flavodoxin] [RHEA:43604]
Step 6 of 6: 4-hydroxy-3-methylbut-2-enyl diphosphate reductase (EC 1.17.7.4). Genes: ispH (FS935_12950, A0A5C6W2D0)
  isopentenyl diphosphate + 2 oxidized [2Fe-2S]-[ferredoxin] + H2O = (2E)-4-hydroxy-3-methylbut-2-enyl diphosphate + 2 reduced [2Fe-2S]-[ferredoxin] + 2 H(+) [RHEA:24488]
  dimethylallyl diphosphate + 2 oxidized [2Fe-2S]-[ferredoxin] + H2O = (2E)-4-hydroxy-3-methylbut-2-enyl diphosphate + 2 reduced [2Fe-2S]-[ferredoxin] + 2 H(+) [RHEA:24825]
Step 6 of 6: 4-hydroxy-3-methylbut-2-enyl diphosphate reductase (EC 1.17.7.4). Genes: ispH (A6K24_05925, A0A179STJ6)
  dimethylallyl diphosphate + 2 oxidized [2Fe-2S]-[ferredoxin] + H2O = (2E)-4-hydroxy-3-methylbut-2-enyl diphosphate + 2 reduced [2Fe-2S]-[ferredoxin] + 2 H(+) [RHEA:24825]
  isopentenyl diphosphate + 2 oxidized [2Fe-2S]-[ferredoxin] + H2O = (2E)-4-hydroxy-3-methylbut-2-enyl diphosphate + 2 reduced [2Fe-2S]-[ferredoxin] + 2 H(+) [RHEA:24488]
